MapMan bin: Carbohydrate metabolism > nucleotide sugar biosynthesis > UDP-D-glucuronic acid synthesis > myo-inositol oxidation pathway (MIOP) > myo-inositol-1-phosphate synthase
Species: Chondrus crispus
Database: MapMan bin assignment (Mercator4 X4, Ensembl Plants 39)
Identifier: 3.8.3.2.1
Parent bin: Carbohydrate metabolism > nucleotide sugar biosynthesis > UDP-D-glucuronic acid synthesis > myo-inositol oxidation pathway (MIOP)

Genes assigned to this bin (2):
- CHC_T00008380001 (myo-inositol 1-phosphate synthase)
- CHC_T00009031001 (myo-inositol 1-phosphate synthase)
